A KEGG organism pathway
Organism: Emergencia timonensis (Prokaryotes > Bacteria > Clostridia > Emergencia)
The steps and any description are KEGG's general ones. This genome's genes are matched to them by orthology.

[Reaction sequence 1]
1. 5-(2-Hydroxyethyl)-4-methylthiazole => 4-Methyl-5-(2-phosphooxyethyl)thiazole. ATP + 5-(2-Hydroxyethyl)-4-methylthiazole <=> ADP + 4-Methyl-5-(2-phosphooxyethyl)thiazole (R04448, EC 2.7.1.50). Catalysed by hydroxyethylthiazole kinase: thiM (CE91St48_03700).
2. New starting compound: 4-Amino-5-hydroxymethyl-2-methylpyrimidine => 4-Amino-2-methyl-5-(phosphooxymethyl)pyrimidine. ATP + 4-Amino-5-hydroxymethyl-2-methylpyrimidine <=> ADP + 4-Amino-2-methyl-5-(phosphooxymethyl)pyrimidine (R03471, EC 2.7.1.49). Catalysed by hydroxymethylpyrimidine/phosphomethylpyrimidine kinase: thiK (CE91St48_03730).
3. 4-Amino-2-methyl-5-(phosphooxymethyl)pyrimidine => 4-Amino-5-hydroxymethyl-2-methylpyrimidine diphosphate. ATP + 4-Amino-2-methyl-5-(phosphooxymethyl)pyrimidine <=> ADP + 4-Amino-5-hydroxymethyl-2-methylpyrimidine diphosphate (R04509, EC 2.7.4.7). Catalysed by hydroxymethylpyrimidine/phosphomethylpyrimidine kinase: thiK.
4. 4-Amino-5-hydroxymethyl-2-methylpyrimidine diphosphate + 4-Methyl-5-(2-phosphooxyethyl)thiazole => Thiamin monophosphate. 4-Amino-5-hydroxymethyl-2-methylpyrimidine diphosphate + 4-Methyl-5-(2-phosphooxyethyl)thiazole <=> Diphosphate + Thiamin monophosphate (R03223, EC 2.5.1.3). Catalysed by thiamine-phosphate pyrophosphorylase: thiE (CE91St48_03710), CE91St48_39520.

[Reaction sequence 2 (genes listed for only part of it)]
1. Sulfur-carrier protein => Adenylyl-[sulfur-carrier protein]. Sulfur-carrier protein + ATP <=> Adenylyl-[sulfur-carrier protein] + Diphosphate (R07459, EC 2.7.7.73). Catalysed by sulfur carrier protein ThiS adenylyltransferase: moeB (CE91St48_39550).
2. Adenylyl-[sulfur-carrier protein] => Thiocarboxy-[sulfur-carrier protein]. [Enzyme]-S-sulfanylcysteine + Adenylyl-[sulfur-carrier protein] + Reduced acceptor <=> AMP + Thiocarboxy-[sulfur-carrier protein] + [Enzyme]-cysteine + Acceptor (R07461, EC 2.8.1.4). Catalysed by tRNA uracil 4-sulfurtransferase: thiI (CE91St48_15000).
3. New starting compound: L-Tyrosine => Iminoglycine. L-Tyrosine + S-Adenosyl-L-methionine + Reduced acceptor <=> Iminoglycine + 4-Cresol + 5'-Deoxyadenosine + L-Methionine + Acceptor (R10246, EC 4.1.99.19). Catalysed by 2-iminoacetate synthase: thiH_1 (CE91St48_30030), thiH_2 (CE91St48_39530).
4. 1-Deoxy-D-xylulose 5-phosphate + Iminoglycine + Thiocarboxy-[sulfur-carrier protein] => 2-[(2R,5Z)-2-Carboxy-4-methylthiazol-5(2H)-ylidene]ethyl phosphate. 1-Deoxy-D-xylulose 5-phosphate + Iminoglycine + Thiocarboxy-[sulfur-carrier protein] <=> 2-[(2R,5Z)-2-Carboxy-4-methylthiazol-5(2H)-ylidene]ethyl phosphate + Sulfur-carrier protein + 2 H2O (R10247, EC 2.8.1.10). Catalysed by thiazole synthase: thiG (CE91St48_39540).
5. 2-[(2R,5Z)-2-Carboxy-4-methylthiazol-5(2H)-ylidene]ethyl phosphate => 2-(2-Carboxy-4-methylthiazol-5-yl)ethyl phosphate. Reaction R09977. No gene is listed for this step.
6. New starting compound: Aminoimidazole ribotide => 4-Amino-2-methyl-5-(phosphooxymethyl)pyrimidine. Aminoimidazole ribotide + S-Adenosyl-L-methionine <=> 4-Amino-2-methyl-5-(phosphooxymethyl)pyrimidine + 5'-Deoxyadenosine + L-Methionine + Formate + CO (R03472, EC 4.1.99.17). Catalysed by phosphomethylpyrimidine synthase: thiC (CE91St48_05450).
7. 4-Amino-2-methyl-5-(phosphooxymethyl)pyrimidine => 4-Amino-5-hydroxymethyl-2-methylpyrimidine diphosphate. Reaction R04509 (thiK), as in step 3 of reaction sequence 1.
8. 4-Amino-5-hydroxymethyl-2-methylpyrimidine diphosphate + 2-(2-Carboxy-4-methylthiazol-5-yl)ethyl phosphate => Thiamin monophosphate. 4-Amino-5-hydroxymethyl-2-methylpyrimidine diphosphate + 2-(2-Carboxy-4-methylthiazol-5-yl)ethyl phosphate <=> Thiamin monophosphate + Diphosphate + CO2 (R10712, EC 2.5.1.3). Catalysed by thiamine-phosphate pyrophosphorylase: thiE, CE91St48_39520.
9. Thiamin monophosphate => Thiamin diphosphate. Reaction R00617. No gene is listed for this step.

[Further reactions]
- Thiamin monophosphate => Thiamine. Thiamin monophosphate + H2O <=> Thiamine + Orthophosphate (R02135, EC 3.1.3.100). Catalysed by ribosome biogenesis GTPase / thiamine phosphate phosphatase: rsgA (CE91St48_17510).
- Thiamine => Thiamin diphosphate. ATP + Thiamine <=> AMP + Thiamin diphosphate (R00619, EC 2.7.6.2). Catalysed by thiamine pyrophosphokinase: thiN (CE91St48_20490).
- Thiamin diphosphate => Thiamin monophosphate. Thiamin diphosphate + H2O <=> Thiamin monophosphate + Orthophosphate (R00615, EC 3.6.1.-). Catalysed by ribosome biogenesis GTPase / thiamine phosphate phosphatase: rsgA.
- Thiamin diphosphate => Thiamin triphosphate. Thiamin diphosphate + ADP <=> Thiamin triphosphate + AMP (R11319, EC 2.7.4.3). Catalysed by adenylate kinase: adk (CE91St48_37330).
- D-Glyceraldehyde 3-phosphate + Pyruvate => 1-Deoxy-D-xylulose 5-phosphate. Pyruvate + D-Glyceraldehyde 3-phosphate <=> 1-Deoxy-D-xylulose 5-phosphate + CO2 (R05636, EC 2.2.1.7). Catalysed by 1-deoxy-D-xylulose-5-phosphate synthase: dxs (CE91St48_19490).
- [Enzyme]-cysteine + L-Cysteine => [Enzyme]-S-sulfanylcysteine. [Enzyme]-cysteine + L-Cysteine <=> [Enzyme]-S-sulfanylcysteine + L-Alanine (R07460, EC 2.8.1.7). Catalysed by cysteine desulfurase: iscS1 (CE91St48_14990), iscS2 (CE91St48_19000).

The pathway described above: Thiamine metabolism - Emergencia timonensis
KEGG pathway etm00730
Class: Metabolism > Metabolism of cofactors and vitamins

[Modules complete in this genome]
- Thiamine salvage pathway, HMP/HET => TMP (M00899)
